Aminoacyl-tRNA biosynthesis - Geobacillus genomosp. 3
KEGG pathway gjf00970
Organism: Geobacillus genomosp. 3 (Prokaryotes > Bacteria > Bacilli > Geobacillus)
Projected from a reference pathway through KEGG orthologs, so not all of it need apply to this organism.
Class: Genetic Information Processing > Translation

Reactions
- L-Tyrosine => L-Tyrosyl-tRNA(Tyr). ATP + L-Tyrosine + tRNA(Tyr) <=> AMP + Diphosphate + L-Tyrosyl-tRNA(Tyr) (R02918, EC 6.1.1.1). Catalysed by tyrosyl-tRNA synthetase: M493_14480.
- L-Alanine => L-Alanyl-tRNA. ATP + L-Alanine + tRNA(Ala) <=> AMP + Diphosphate + L-Alanyl-tRNA (R03038, EC 6.1.1.7). Catalysed by alanyl-tRNA synthetase: alaS (M493_13255).
- L-Arginine => L-Arginyl-tRNA(Arg). ATP + L-Arginine + tRNA(Arg) <=> AMP + Diphosphate + L-Arginyl-tRNA(Arg) (R03646, EC 6.1.1.19). Catalysed by arginyl-tRNA synthetase: argS (M493_17790).
- L-Asparagine => L-Asparaginyl-tRNA(Asn). ATP + L-Asparagine + tRNA(Asn) <=> AMP + Diphosphate + L-Asparaginyl-tRNA(Asn) (R03648, EC 6.1.1.22). Catalysed by asparaginyl-tRNA synthetase: asnC (M493_11175).
- L-Asparaginyl-tRNA(Asn) => L-Aspartyl-tRNA(Asn). L-Asparaginyl-tRNA(Asn) + L-Glutamate + Orthophosphate + ADP <=> L-Aspartyl-tRNA(Asn) + L-Glutamine + ATP + H2O (R04212, EC 6.3.5.6). Catalysed by aspartyl-tRNA(Asn)/glutamyl-tRNA(Gln) amidotransferase subunit A: gatA (M493_01805); aspartyl-tRNA(Asn)/glutamyl-tRNA(Gln) amidotransferase subunit B: M493_01810; aspartyl-tRNA(Asn)/glutamyl-tRNA(Gln) amidotransferase subunit C: M493_01800.
- L-Cysteine => L-Cysteinyl-tRNA(Cys). ATP + L-Cysteine + tRNA(Cys) <=> AMP + Diphosphate + L-Cysteinyl-tRNA(Cys) (R03650, EC 6.1.1.16). Catalysed by cysteinyl-tRNA synthetase: M493_00775.
- L-Glutamate => L-Glutamyl-tRNA(Gln). ATP + L-Glutamate + tRNA(Gln) <=> AMP + Diphosphate + L-Glutamyl-tRNA(Gln) (R03651, EC 6.1.1.24). Catalysed by nondiscriminating glutamyl-tRNA synthetase: M493_00765.
- Glutaminyl-tRNA => L-Glutamyl-tRNA(Gln). Glutaminyl-tRNA + L-Glutamate + Orthophosphate + ADP <=> L-Glutamyl-tRNA(Gln) + L-Glutamine + ATP + H2O (R03905, EC 6.3.5.7). Catalysed by aspartyl-tRNA(Asn)/glutamyl-tRNA(Gln) amidotransferase subunit A: gatA; aspartyl-tRNA(Asn)/glutamyl-tRNA(Gln) amidotransferase subunit B: M493_01810; aspartyl-tRNA(Asn)/glutamyl-tRNA(Gln) amidotransferase subunit C: M493_01800.
- Glycine => Glycyl-tRNA(Gly). ATP + Glycine + tRNA(Gly) <=> AMP + Diphosphate + Glycyl-tRNA(Gly) (R03654, EC 6.1.1.14). Catalysed by glycyl-tRNA synthetase: M493_18015.
- L-Histidine => L-Histidyl-tRNA(His). ATP + L-Histidine + tRNA(His) <=> AMP + Diphosphate + L-Histidyl-tRNA(His) (R03655, EC 6.1.1.21). Catalysed by histidyl-tRNA synthetase: M493_13335.
- L-Isoleucine => L-Isoleucyl-tRNA(Ile). ATP + L-Isoleucine + tRNA(Ile) <=> AMP + Diphosphate + L-Isoleucyl-tRNA(Ile) (R03656, EC 6.1.1.5). Catalysed by isoleucyl-tRNA synthetase: ileS (M493_05775).
- L-Leucine => L-Leucyl-tRNA. ATP + L-Leucine + tRNA(Leu) <=> AMP + Diphosphate + L-Leucyl-tRNA (R03657, EC 6.1.1.4). Catalysed by leucyl-tRNA synthetase: M493_14690.
- L-Lysine => L-Lysyl-tRNA. ATP + L-Lysine + tRNA(Lys) <=> AMP + Diphosphate + L-Lysyl-tRNA (R03658, EC 6.1.1.6). Catalysed by lysyl-tRNA synthetase, class II: lysS (M493_00645).
- L-Methionine => L-Methionyl-tRNA. ATP + L-Methionine + tRNA(Met) <=> AMP + Diphosphate + L-Methionyl-tRNA (R03659, EC 6.1.1.10). Catalysed by methionyl-tRNA synthetase: M493_00410.
- L-Methionyl-tRNA + 10-Formyltetrahydrofolate <=> Tetrahydrofolate + N-Formylmethionyl-tRNA (R03940, EC 2.1.2.9). Catalysed by methionyl-tRNA formyltransferase: M493_05950.
- L-Phenylalanine => L-Phenylalanyl-tRNA(Phe). ATP + L-Phenylalanine + tRNA(Phe) <=> AMP + Diphosphate + L-Phenylalanyl-tRNA(Phe) (R03660, EC 6.1.1.20). Catalysed by phenylalanyl-tRNA synthetase alpha chain: pheS (M493_14020); phenylalanyl-tRNA synthetase beta chain: M493_14015.
- L-Proline => L-Prolyl-tRNA(Pro). ATP + L-Proline + tRNA(Pro) <=> AMP + Diphosphate + L-Prolyl-tRNA(Pro) (R03661, EC 6.1.1.15). Catalysed by prolyl-tRNA synthetase: M493_06380.
- L-Serine => L-Seryl-tRNA(Ser). ATP + L-Serine + tRNA(Ser) <=> AMP + Diphosphate + L-Seryl-tRNA(Ser) (R03662, EC 6.1.1.11). Catalysed by seryl-tRNA synthetase: M493_00295.
- L-Threonine => L-Threonyl-tRNA(Thr). ATP + L-Threonine + tRNA(Thr) <=> AMP + Diphosphate + L-Threonyl-tRNA(Thr) (R03663, EC 6.1.1.3). Catalysed by threonyl-tRNA synthetase: M493_14105.
- L-Tryptophan => L-Tryptophanyl-tRNA(Trp). ATP + L-Tryptophan + tRNA(Trp) <=> AMP + Diphosphate + L-Tryptophanyl-tRNA(Trp) (R03664, EC 6.1.1.2). Catalysed by tryptophanyl-tRNA synthetase: M493_04150.
- L-Valine => L-Valyl-tRNA(Val). ATP + L-Valine + tRNA(Val) <=> AMP + Diphosphate + L-Valyl-tRNA(Val) (R03665, EC 6.1.1.9). Catalysed by valyl-tRNA synthetase: valS (M493_13670).
- L-Aspartate => L-Aspartyl-tRNA(Asp). tRNA(Asp) + L-Aspartate + ATP <=> L-Aspartyl-tRNA(Asp) + Diphosphate + AMP (R05577, EC 6.1.1.12). Catalysed by aspartyl-tRNA synthetase: M493_13330.
- L-Glutamate => L-Glutamyl-tRNA(Glu). tRNA(Glu) + L-Glutamate + ATP <=> L-Glutamyl-tRNA(Glu) + Diphosphate + AMP (R05578, EC 6.1.1.24). Catalysed by nondiscriminating glutamyl-tRNA synthetase: M493_00765.
- L-Serine => L-Seryl-tRNA(Sec). ATP + L-Serine + tRNA(Sec) <=> AMP + Diphosphate + L-Seryl-tRNA(Sec) (R08218, EC 6.1.1.11). Catalysed by seryl-tRNA synthetase: M493_00295.

Other genes on the map
- M493_00255: tRNA-Ala [K14218]
- M493_00345: tRNA-Ala [K14218]
- M493_00695: tRNA-Ala [K14218]
- M493_01130: tRNA-Ala [K14218]
- M493_02925: tRNA-Ala [K14218]
- M493_08510: tRNA-Ala [K14218]
- M493_09040: tRNA-Ala [K14218]
- M493_15145: tRNA-Ala [K14218]
- M493_00685: tRNA-Arg [K14219]
- M493_01495: tRNA-Arg [K14219]
- M493_02915: tRNA-Arg [K14219]
- M493_06995: tRNA-Arg [K14219]
- M493_10985: tRNA-Arg [K14219]
- M493_11000: tRNA-Arg [K14219]
- M493_15955: tRNA-Arg [K14219]
- M493_01100: tRNA-Asn [K14220]
- M493_01450: tRNA-Asn [K14220]
- M493_02965: tRNA-Asn [K14220]
- M493_15100: tRNA-Asn [K14220]
- M493_01465: tRNA-Asp [K14221]
- M493_02885: tRNA-Asp [K14221]
- M493_15075: tRNA-Asp [K14221]
- M493_15035: tRNA-Cys [K14222]
- M493_01115: tRNA-Gln [K14223]
- M493_01470: tRNA-Gln [K14223]
- M493_09355: tRNA-Gln [K14223]
- M493_15045: tRNA-Gln [K14223]
- M493_00550: tRNA-Glu [K14224]
- M493_01110: tRNA-Glu [K14224]
- M493_01460: tRNA-Glu [K14224]
- M493_02975: tRNA-Glu [K14224]
- M493_15090: tRNA-Glu [K14224]
- M493_00675: tRNA-Gly [K14225]
- M493_01125: tRNA-Gly [K14225]
- M493_01505: tRNA-Gly [K14225]
- M493_02905: tRNA-Gly [K14225]
- M493_02955: tRNA-Gly [K14225]
- M493_10990: tRNA-Gly [K14225]
- M493_11005: tRNA-Gly [K14225]
- M493_15040: tRNA-Gly [K14225]
- M493_02950: tRNA-His [K14226]
- M493_15050: tRNA-His [K14226]
- M493_00250: tRNA-Ile [K14227]
- M493_00340: tRNA-Ile [K14227]
- M493_02960: tRNA-Ile [K14227]
- M493_09015: tRNA-Ile [K14227]
- M493_00670: tRNA-Leu [K14228]
- M493_00680: tRNA-Leu [K14228]
- M493_01485: tRNA-Leu [K14228]
- M493_01490: tRNA-Leu [K14228]
- M493_02910: tRNA-Leu [K14228]
- M493_09035: tRNA-Leu [K14228]
- M493_15030: tRNA-Leu [K14228]
- M493_00665: tRNA-Lys [K14229]
- M493_01120: tRNA-Lys [K14229]
- M493_01480: tRNA-Lys [K14229]
- M493_02900: tRNA-Lys [K14229]
- M493_00545: tRNA-Met [K14230]
- M493_02880: tRNA-Met [K14230]
- M493_02930: tRNA-Met [K14230]
- M493_02935: tRNA-Met [K14230]
- M493_15080: tRNA-Met [K14230]
- M493_02890: tRNA-Phe [K14231]
- M493_15070: tRNA-Phe [K14231]
- M493_00690: tRNA-Pro [K14232]
- M493_01500: tRNA-Pro [K14232]
- M493_02920: tRNA-Pro [K14232]
- M493_08505: tRNA-Pro [K14232]
- M493_10865: tRNA-Pro [K14232]
- M493_01455: tRNA-Ser [K14233]
- M493_02940: tRNA-Ser [K14233]
- M493_02970: tRNA-Ser [K14233]
- M493_08515: tRNA-Ser [K14233]
- M493_09030: tRNA-Ser [K14233]
- M493_15095: tRNA-Ser [K14233]
- M493_01105: tRNA-Thr [K14234]
- M493_02895: tRNA-Thr [K14234]
- M493_02945: tRNA-Thr [K14234]
- M493_09025: tRNA-Thr [K14234]
- M493_15065: tRNA-Thr [K14234]
- M493_15055: tRNA-Trp [K14235]
- M493_09020: tRNA-Tyr [K14236]
- M493_15060: tRNA-Tyr [K14236]
- M493_00660: tRNA-Val [K14237]
- M493_02875: tRNA-Val [K14237]
- M493_04485: tRNA-Val [K14237]
- M493_09045: tRNA-Val [K14237]
- M493_15085: tRNA-Val [K14237]
